Pathway: Pentose phosphate pathway - Candidatus Nitrosopumilus sediminis
KEGG pathway nir00030
Organism: Candidatus Nitrosopumilus sediminis (Prokaryotes > Archaea > Nitrososphaerota > Nitrosopumilus)
Projected from a reference pathway through KEGG orthologs, so not all of it need apply to this organism.
Class: Metabolism > Carbohydrate metabolism

## Pentose phosphate pathway (Pentose phosphate cycle) (module M00004, partly present)
1. beta-D-Glucose 6-phosphate => D-Glucono-1,5-lactone 6-phosphate. Reaction R02736 or R10907. No gene is listed for this step.
2. D-Glucono-1,5-lactone 6-phosphate => 6-Phospho-D-gluconate. Reaction R02035. No gene is listed for this step.
3. 6-Phospho-D-gluconate => D-Ribulose 5-phosphate. Reaction R01528 or R10221. No gene is listed for this step.
4. D-Ribulose 5-phosphate <=> D-Xylulose 5-phosphate. Reaction R01529. No gene is listed for this step.
5. From the product of step 3: D-Ribulose 5-phosphate <=> D-Ribose 5-phosphate. D-Ribose 5-phosphate <=> D-Ribulose 5-phosphate (R01056, EC 5.3.1.6). Catalysed by ribose 5-phosphate isomerase A: NSED_00915.
6. D-Ribose 5-phosphate + D-Xylulose 5-phosphate <=> Sedoheptulose 7-phosphate + D-Glyceraldehyde 3-phosphate. Sedoheptulose 7-phosphate + D-Glyceraldehyde 3-phosphate <=> D-Ribose 5-phosphate + D-Xylulose 5-phosphate (R01641, EC 2.2.1.1). Catalysed by transketolase: NSED_01445, NSED_01450.
7. Sedoheptulose 7-phosphate + D-Glyceraldehyde 3-phosphate <=> D-Erythrose 4-phosphate + D-Fructose 6-phosphate (R08575, EC 2.2.1.2). Catalysed by transaldolase: NSED_01455.
8. D-Erythrose 4-phosphate + D-Xylulose 5-phosphate <=> D-Fructose 6-phosphate + D-Glyceraldehyde 3-phosphate. D-Fructose 6-phosphate + D-Glyceraldehyde 3-phosphate <=> D-Erythrose 4-phosphate + D-Xylulose 5-phosphate (R01067, EC 2.2.1.1). Catalysed by transketolase: NSED_01445, NSED_01450.
9. D-Fructose 6-phosphate <=> alpha-D-Glucose 6-phosphate. alpha-D-Glucose 6-phosphate <=> D-Fructose 6-phosphate (R13199, EC 5.3.1.9). Catalysed by glucose/mannose-6-phosphate isomerase: NSED_00490.
10. alpha-D-Glucose 6-phosphate <=> beta-D-Glucose 6-phosphate (R02739, EC 5.3.1.9). Catalysed by glucose/mannose-6-phosphate isomerase: NSED_00490.

## Further reactions
* D-Fructose 1,6-bisphosphate <=> D-Glyceraldehyde 3-phosphate. D-Fructose 1,6-bisphosphate <=> Glycerone phosphate + D-Glyceraldehyde 3-phosphate (R01068, EC 4.1.2.13). Catalysed by fructose 1,6-bisphosphate aldolase/phosphatase: NSED_06095; fructose-bisphosphate aldolase / 2-amino-3,7-dideoxy-D-threo-hept-6-ulosonate synthase: NSED_02805.
* D-Ribose 5-phosphate <=> 5-Phospho-alpha-D-ribose 1-diphosphate. ATP + D-Ribose 5-phosphate <=> AMP + 5-Phospho-alpha-D-ribose 1-diphosphate (R01049, EC 2.7.6.1). Catalysed by ribose-phosphate pyrophosphokinase: NSED_09505.
* D-Fructose 1,6-bisphosphate => D-Fructose 6-phosphate. D-Fructose 1,6-bisphosphate + H2O <=> D-Fructose 6-phosphate + Orthophosphate (R00762, EC 3.1.3.11). Catalysed by fructose 1,6-bisphosphate aldolase/phosphatase: NSED_06095.
* alpha-D-Glucose 6-phosphate <=> beta-D-Fructose 6-phosphate (R02740, EC 5.3.1.9). Catalysed by glucose/mannose-6-phosphate isomerase: NSED_00490.
* D-Glycerate => 2-Phospho-D-glycerate. D-Glycerate + ATP <=> 2-Phospho-D-glycerate + ADP (R08572, EC 2.7.1.165). Catalysed by glycerate 2-kinase: NSED_06445.
* alpha-D-Ribose 1-phosphate <=> D-Ribose 5-phosphate (R01057, EC 5.4.2.2). Catalysed by phosphomannomutase / phosphoglucomutase: NSED_00945.

## Modules complete in this genome
* PRPP biosynthesis, ribose-5P => PRPP (M00005)
